A KEGG organism pathway
Organism: Elizabethkingia ursingii (Prokaryotes > Bacteria > Bacteroidota > Elizabethkingia)
Genes are placed on KEGG's reference pathway by orthology. The organism may not use every step.

## Genes
- BBD34_08045: transcription-repair coupling factor [K03723; EC 5.6.2.4]
- BBD34_00420: excinuclease ABC subunit
- BBD34_16110: excinuclease ABC subunit
- BBD34_09585: excinuclease ABC subunit
- BBD34_11105: excinuclease ABC subunit

The pathway described above: Nucleotide excision repair - Elizabethkingia ursingii
KEGG pathway ego03420
Class: Genetic Information Processing > Replication and repair

Nucleotide excision repair (NER) is a mechanism to recognize and repair bulky DNA damage caused by compounds, environmental carcinogens, and exposure to UV-light. In humans hereditary defects in the NER pathway are linked to at least three diseases: xeroderma pigmentosum (XP), Cockayne syndrome (CS), and trichothiodystrophy (TTD). The repair of damaged DNA involves at least 30 polypeptides within two different sub-pathways of NER known as transcription-coupled repair (TCR-NER) and global genome repair (GGR-NER). TCR refers to the expedited repair of lesions located in the actively transcribed strand of genes by RNA polymerase II (RNAP II). In GGR-NER the first step of damage recognition involves XPC-hHR23B complex together with XPE complex (in prokaryotes, uvrAB complex). The following steps of GGR-NER and TCR-NER are similar.
